# Protein biosynthesis > ribosome biogenesis > large ribosomal subunit (LSU) > LSU processome

Organism: Glycine max
Source: MapMan bin assignment (PLAZA 5.0)

Protein biosynthesis > ribosome biogenesis > large ribosomal subunit (LSU) > LSU processome > pre-60S ribosomal subunit nuclear assembly (40):
LOC100814276 LOC100777028 Glyma.03G234900 LOC102662801 LOC100814010 LOC100791823 LOC100785191 LOC100806784 LOC100527796 LOC100795311 LOC100778780 LOC100818497 LOC100782432 LOC100785073 LOC100814855 LOC100811859 LOC100781028 LOC100785331 LOC100802185 LOC100816020 LOC100799283 LOC100306596 Glyma.20G073900 LOC100818682 LOC100796328
LOC100800809 LOC100775776 LOC100791506 LOC100788649 LOC100791195 LOC100805013 LOC100781114 LOC100784033 LOC100794821 LOC100791194 LOC100500145 LOC100803648 LOC100789690 LOC100819142 LOC100797857

Protein biosynthesis > ribosome biogenesis > large ribosomal subunit (LSU) > LSU processome > pre-60S ribosomal subunit nuclear export (25):
Glyma.03G055500, LOC100781302, LOC100500064, LOC100785698, LOC100810517, LOC100783829, LOC100776136, LOC100499707, Glyma.17G081125, LOC100802669, LOC100799026, LOC102669841, LOC100527632, Glyma.05G088902, LOC100305462, LOC100788381, LOC100794797, LOC100787986, Glyma.05G088952, LOC102663906, LOC100814566, Glyma.16G098600, Glyma.05G088850, Glyma.11G148802, LOC100786692

Protein biosynthesis > ribosome biogenesis > large ribosomal subunit (LSU) > LSU processome > 60S ribosomal subunit cytoplasmic maturation (23):
- LOC100801671 (ribosome biogenesis protein NSA2 homolog)
- LOC100815023 (GTPase LSG1-2)
- LOC100775499 (GTPase LSG1-2)
- LOC100797497 (ribosome maturation protein SBDS)
- LOC100783709 (G-patch domain-containing protein 1)
- LOC100778137 (GTPase LSG1-2)
- LOC100776352 (ribosome maturation protein SBDS-like)
- Glyma.11G172610
- LOC100809681 (cytoplasmic 60S subunit biogenesis factor REI1 homolog 1)
- LOC100817523 (GTPase LSG1-2)
- LOC100777602 (eukaryotic translation initiation factor 6-2)
- LOC100775257 (elongation factor-like GTPase 1)
- LOC100812311 (ribosome biogenesis protein NSA2 homolog)
- LOC100793676 (elongation factor-like GTPase 1)
- Glyma.16G208500
- LOC100800352 (eukaryotic translation initiation factor 6-2)
- LOC100807160 (26S rRNA (cytosine-C(5))-methyltransferase NOP2B)
- LOC100813909 (eukaryotic translation initiation factor 6-2)
- LOC100782398 (ribosome biogenesis protein NSA2 homolog)
- LOC100796851 (cytoplasmic 60S subunit biogenesis factor REI1 homolog 1)
- LOC100784654 (uncharacterized LOC100784654)
- LOC100796317 (cytoplasmic 60S subunit biogenesis factor REI1 homolog 1)
- LOC100789776 (26S rRNA (cytosine-C(5))-methyltransferase NOP2B)

Identifier: 17.1.2.2
Parent bin: Protein biosynthesis > ribosome biogenesis > large ribosomal subunit (LSU)
Child terms with annotated genes: Protein biosynthesis > ribosome biogenesis > large ribosomal subunit (LSU) > LSU processome > pre-60S ribosomal subunit nuclear assembly (40); Protein biosynthesis > ribosome biogenesis > large ribosomal subunit (LSU) > LSU processome > pre-60S ribosomal subunit nuclear export (25); Protein biosynthesis > ribosome biogenesis > large ribosomal subunit (LSU) > LSU processome > 60S ribosomal subunit cytoplasmic maturation (23)
